Pyridoxal 5'-phosphate salvage in Onishia taeanensis

Class: Cofactor metabolism. Proteins placed by automatic annotation (unreviewed entries).

Sub-pathway: pyridoxal 5'-phosphate from pyridoxine 5'-phosphate
Step 1 of 1: pyridoxal 5'-phosphate synthase (EC 1.4.3.5). Genes: pdxH (SAMN05216571_103164, A0A1G7Q9Z9)
  pyridoxine 5'-phosphate + O2 = pyridoxal 5'-phosphate + H2O2 [RHEA:15149]
  pyridoxamine 5'-phosphate + O2 + H2O = pyridoxal 5'-phosphate + H2O2 + NH4(+) [RHEA:15817]
